Exchange and demand reactions in Moritella dasanensis ArB 0140
Subsystem of EMBL GEMs Moritella dasanensis ArB 0140, a genome-scale metabolic model of Moritella dasanensis ArB 0140. It holds 254 reactions.

Boundary reactions, extracellular space, both ways: (R)-Propane-1,2-diol; D-Glucose; H2O; 1,4-alpha-D-glucan; 2',3'-Cyclic AMP; 2',3'-Cyclic CMP; 2',3'-Cyclic GMP; 2',3'-Cyclic UMP; H+; Bicarbonate; 2-Phosphoglycolate; 3,4-Dihydroxybenzoate; L-Leucine; 3'-AMP; 3'-cmp; 3'-GMP; 3-Methylbutanoic acid; L-alanine-D-glutamate-meso-2,6-diaminoheptanedioate; 3'-UMP; 4-Hydroxyphenylacetaldehyde; L-Alanine; Chloride; L-alanine-D-glutamate-meso-2,6-diaminoheptanedioate-D-alanine; 5-Methylthio-D-ribose; Dextrin; L-Arabinose; 4-Aminobutanoate; Acetaldehyde; N-Acetyl-D-galactosamine 1-phosphate; N-Acetyl-D-glucosamine 1-phosphate; N-Acetyl-D-glucosamine; Acetate; Choline; 4-Amino-4-deoxy-L-arabinose modified core oligosaccharide lipid A; Phosphate; O-Acetyl-L-serine; Adenosine; Inosine; Ammonium; Adenine; Agmatine; L-Malate; D-Alanyl-D-alanine; L-Asparagine; L-Cysteine; D-Alanine; L-Glutamine; Glycine; L-Serine; L-Threonine; L-Arginine; AMP; Cys-Gly; Maltose; Maltotriose; N-Acetyl-D-glucosamine(anhydrous)N-Acetylmuramic acid; D Arabinose; Fe3+; L-Lysine; Ornithine; L-Aspartate; L-Phenylalanine; Arsenite; Arsenate; Potassium; L-Proline; Cellobiose; Methanol; Alpha Methyl D glucoside; Beta Methylglucoside; Butyrate (n-C4:0); Benzoate; Calcium; 1,5-Diaminopentane; Cellulose (n=4 repeating units); N,N'-diacetylchitobiose; Citrate; Magnesium; Mn2+; Co2+; Zinc; Succinate; Formate; Cold adapted KDO(2)-lipid (A); Oxalate; CMP; CO2; Cu2+; Hydrogen cyanide; Cyanate; O2; L-Glutamate; Cytidine; Deoxyadenosine; Deoxyinosine; DAMP; Decanoate (n-C10:0); DCMP; Deoxycytidine; Dodecanoate (n-C12:0); DGMP; Deoxyguanosine; Dihydroxyacetone; DIMP; D-Lactate; Dimethyl sulfide; Dimethyl sulfoxide; D-Serine; DTMP; DUMP; Deoxyuridine; Celluose (n=500 repeating units, beta-1,4 glc); Phosphoethanolamine KDO(2)-lipid (A); Hexadecanoate (n-C16:0); Hexadecenoate (n-C16:1); Octadecanoate (n-C18:0); Octadecenoate (n-C18:1); Tetradecanoate (n-C14:0); Ethanolamine; Ethanol; H2; Formaldehyde; Fe2+; Fe(III)dicitrate; Enterochelin; Fe-enterobactin; Formamide; Folate; D-Fructose; Fumarate; D-Glucose 1-phosphate; Sn-Glycero-3-phosphocholine; Sn-Glycero-3-phosphoethanolamine; Glycerophosphoglycerol; Sn-Glycero-3-phospho-1-inositol; Glycerophosphoserine; Alpha-D-Galactose 1-phosphate; Galactitol; Reduced glutathione; D-Gluconate; D-Glucuronate 1-phosphate; D-Glucuronate; Beta-1,3/1,4-glucan (Barley, n=1500, Glc beta1->3,4 Glc); Beta-1,3/1,4-glucan (Barley, n=6, Glc beta1->3,4 Glc); Beta-1,3/1,4-glucan (Barley, n=4, Glc beta1->3,4 Glc); Glycerol 3-phosphate; D-Glyceraldehyde; Glycine betaine; Glycerol 2-phosphate; Glycolate.
Boundary reactions, extracellular space, both ways: Glycerol; 4-Amino-4-deoxy-L-arabinose modified core oligosaccharide lipid A (G. metallireducens, variant 1); GMP; Guanosine; Oxidized glutathione; Hydrogen peroxide; Guanine; Hydrogen sulfide; 3-hydroxycinnamic acid; L-Histidine; L-Homoserine; 4-Hydroxyphenylacetate; 3-(3-hydroxy-phenyl)propionate; Hypoxanthine; Hexanoate (n-C6:0); Taurine; Isobutyrate; L-Isoleucine; IMP; Indole; Myo-Inositol; KDO(2)-lipid IV(A); Lactose; L-alanine-D-glutamate; L-alanine-L-glutamate; KDO(2)-lipid (A); L-Lactate; D-Malate; Maltohexaose; Maltopentaose; Maltotetraose; Melibiose; L-Methionine; Molybdate; Undecaprenyl diphosphate; Nitrous oxide; Nitrogen; Nicotinate; NMN; Nitrite; UMP; N Ribosylnicotinamide C11H15N2O5; Nitrate; Nitric oxide; Uridine; Oxaloacetate; Octanoate (n-C8:0); Orotate; Phenylacetaldehyde; Phenylacetic acid; Phthiocerol dimycocerosate A (Mtb); (R)-Pantothenate; Propionate (n-C3:0); Phenylpropanoate; L-Prolinylglycine; Putrescine; Pyridoxamine; Pyruvate; Quinate; UDPglucose; Sulfate; L-Tryptophan; L-Tyrosine; L-Valine; Raffinose; Spermidine; Thiocyanate; UDPgalactose; Urea; D-Ribose; Salmochelin-S4-Fe-III; Salmochelin-S4; Sulfite; Sulfur; Sucrose; D-tartrate; Tetrathionate; Thiamin; Thymidine; Trimethylamine; Trimethylamine N-oxide; Toluene; Trehalose; Thiosulfate; Tetradecenoate (n-C14:1); Tyramine; UDP-N-acetyl-D-glucosamine; Undecaprenyl phosphate; UDP-N-acetyl-D-galactosamine; UDP-D-glucuronate; Uracil; Xanthine; Xanthosine 5'-phosphate; Xanthosine; D-Xylose.
Boundary reactions, cytosol, leaves the system: 2-Octaprenyl-6-hydroxyphenol; P-Cresol; 4-Hydroxy-benzyl alcohol; 5'-deoxyribose; Bis-molybdopterin guanine dinucleotide; Heme O; 4-hydroxy-5-methyl-3(2H)-furanone; Lipoate (protein bound); Siroheme.